Organism: Leptospira ellinghausenii. Proteins placed by automatic annotation (unreviewed entries).

Sub-pathway: heme O from protoheme
Step 1 of 1: heme o synthase (EC 2.5.1.141). Genes: cyoE (LPTSP2_15860, A0A2P2DCE6)
  heme b + (2E,6E)-farnesyl diphosphate + H2O = Fe(II)-heme o + diphosphate [RHEA:28070]

Pathway: heme O biosynthesis (porphyrin-containing compound metabolism) in Leptospira ellinghausenii.
